Organism: Beta vulgaris subsp. vulgaris
Source: MapMan bin assignment (MapMan store resource 534)

Genes assigned to this bin (1):
- bv5_124120_dfss

MapMan bin: RNA processing > organelle machinery > RNA modification > C-to-U RNA editing > PPR-type RNA editing factor activities > RNA editing factor (MEF18)
Identifier: 16.6.2.2.4.13
Parent bin: RNA processing > organelle machinery > RNA modification > C-to-U RNA editing > PPR-type RNA editing factor activities
